MapMan bin: Coenzyme metabolism > S-adenosyl methionine (SAM) cycle > S-adenosyl homocysteine hydrolase
Species: Utricularia gibba
Database: MapMan bin assignment (PLAZA 5.0)
Identifier: 7.3.2
Parent bin: Coenzyme metabolism > S-adenosyl methionine (SAM) cycle

Genes assigned to this bin (1):
- unitig_899.g14641
